Threonine and Lysine Metabolism in Tangfeifania diversioriginum DSM 27063
Subsystem of EMBL GEMs Tangfeifania diversioriginum DSM 27063, a genome-scale metabolic model of Tangfeifania diversioriginum DSM 27063. It holds 11 reactions and 14 genes.
The model file names no subsystems; reactions are grouped by the subsystem or pathway that their identifiers have in BiGG, VMH, KEGG or MetaCyc, so a group may be only a fragment of its pathway.

1. Aspartate kinase, EC 2.7.2.4
   L-Aspartate + ATP <-> 4-Phospho-L-aspartate + ADP  (cytosol)
   Genes: WP_073164534.1 or WP_073169791.1 or WP_073173362.1

2. Aspartate-semialdehyde dehydrogenase, EC 1.2.1.11
   L-Aspartate 4-semialdehyde + NADP+ + Phosphate <-> 4-Phospho-L-aspartate + H+ + NADPH  (cytosol)
   Genes: WP_073170768.1

3. L-allo-threonine dehydrogenase, EC 1.1.1.381
   L-Allo-threonine + NADP+ <-> L-2-Amino-3-oxobutanoate + H+ + NADPH  (cytosol)
   Genes: WP_073166116.1

4. Homoserine dehydrogenase (NADPH), EC 1.1.1.3
   L-Homoserine + NADP+ <-> L-Aspartate 4-semialdehyde + H+ + NADPH  (cytosol)
   Genes: WP_073169791.1

5. Dihydrodipicolinate synthase
   L-Aspartate 4-semialdehyde + Pyruvate -> 2,3-Dihydrodipicolinate + H+ + 2 H2O  (cytosol)
   Genes: WP_073168109.1 or WP_073168371.1

6. Dihydrodipicolinate reductase (NADPH), EC 1.3.1.26
   2,3-Dihydrodipicolinate + H+ + NADPH -> NADP+ + 2,3,4,5-Tetrahydrodipicolinate  (cytosol)
   Genes: WP_073168694.1

7. Tetrahydrodipicolinate succinylase, EC 2.3.1.117
   H2O + Succinyl-CoA + 2,3,4,5-Tetrahydrodipicolinate -> CoA + N-Succinyl-2-L-amino-6-oxoheptanedioate  (cytosol)
   Genes: WP_073168544.1

8. Succinyl-diaminopimelate desuccinylase, EC 3.5.1.18
   H2O + N-Succinyl-LL-2,6-diaminoheptanedioate -> LL-2,6-Diaminoheptanedioate + Succinate  (cytosol)
   Genes: WP_073165417.1

9. Diaminopimelate epimerase, EC 5.1.1.7
   LL-2,6-Diaminoheptanedioate <-> Meso-2,6-Diaminoheptanedioate  (cytosol)
   Genes: WP_073169596.1

10. Diaminopimelate decarboxylase, EC 4.1.1.20
   Meso-2,6-Diaminoheptanedioate + H+ -> CO2 + L-Lysine  (cytosol)
   Genes: WP_073169593.1

11. Threonine synthase, EC 4.2.3.1
   H2O + O-Phospho-L-homoserine -> Phosphate + L-Threonine  (cytosol)
   Genes: WP_073168577.1 or WP_073169793.1

Genes: WP_073170768.1, WP_073164534.1, WP_073169791.1, WP_073173362.1, WP_073166116.1, WP_073169593.1, WP_073169596.1, WP_073168694.1, WP_073168109.1, WP_073168371.1, WP_073165417.1, WP_073168544.1, WP_073168577.1, WP_073169793.1